Arginine and proline metabolism - Cutibacterium modestum
KEGG pathway prl00330
Organism: Cutibacterium modestum (Prokaryotes > Bacteria > Actinomycetota > Cutibacterium)
The steps and any description are KEGG's general ones. This genome's genes are matched to them by orthology.
Class: Metabolism > Amino acid metabolism

Proline biosynthesis, glutamate => proline (module M00015, complete in this genome):
1. L-Glutamate => L-Glutamyl 5-phosphate. ATP + L-Glutamate <=> ADP + L-Glutamyl 5-phosphate (R00239, EC 2.7.2.11). Catalysed by glutamate 5-kinase: BCB70_00770.
2. L-Glutamyl 5-phosphate => L-Glutamate 5-semialdehyde. L-Glutamate 5-semialdehyde + Orthophosphate + NADP+ <=> L-Glutamyl 5-phosphate + NADPH + H+ (R03313, EC 1.2.1.41). Catalysed by glutamate-5-semialdehyde dehydrogenase: BCB70_00775.
3. L-Glutamate 5-semialdehyde <=> (S)-1-Pyrroline-5-carboxylate. L-Glutamate 5-semialdehyde <=> (S)-1-Pyrroline-5-carboxylate + H2O (R03314). Non-enzymatic.
4. (S)-1-Pyrroline-5-carboxylate <=> L-Proline. L-Proline + NADP+ <=> (S)-1-Pyrroline-5-carboxylate + NADPH + H+ (R01251, EC 1.5.1.2). Catalysed by pyrroline-5-carboxylate reductase: BCB70_04890.

Proline degradation, proline => glutamate (module M00970, complete in this genome):
1. L-Proline => (S)-1-Pyrroline-5-carboxylate. L-Proline + Quinone <=> (S)-1-Pyrroline-5-carboxylate + Hydroquinone (R01253, EC 1.5.5.2). Catalysed by proline dehydrogenase: BCB70_04905; RHH-type transcriptional regulator, proline utilization regulon repressor / proline dehydrogenase / delta 1-pyrroline-5-carboxylate dehydrogenase: BCB70_11775.
2. (S)-1-Pyrroline-5-carboxylate <=> L-Glutamate 5-semialdehyde. L-Glutamate 5-semialdehyde <=> (S)-1-Pyrroline-5-carboxylate + H2O (R03314). Non-enzymatic.
3. L-Glutamate 5-semialdehyde => L-Glutamate. L-Glutamate 5-semialdehyde + NADP+ + H2O <=> L-Glutamate + NADPH + H+ (R13148, EC 1.2.1.88). Catalysed by RHH-type transcriptional regulator, proline utilization regulon repressor / proline dehydrogenase / delta 1-pyrroline-5-carboxylate dehydrogenase: BCB70_11775.

Further reactions:
* N-Acetylputrescine => N4-Acetylaminobutanal. N-Acetylputrescine + H2O + Oxygen <=> N4-Acetylaminobutanal + Ammonia + Hydrogen peroxide (R04025, EC 1.4.3.4). Catalysed by monoamine oxidase: BCB70_05330.
* (S)-1-Pyrroline-5-carboxylate <=> L-Proline. L-Proline + NAD+ <=> (S)-1-Pyrroline-5-carboxylate + NADH + H+ (R01248, EC 1.5.1.2). Catalysed by pyrroline-5-carboxylate reductase: BCB70_04890.
* 4-Guanidinobutanamide => 4-Guanidinobutanoate. 4-Guanidinobutanamide + H2O <=> 4-Guanidinobutanoate + Ammonia (R03180, EC 3.5.1.4). Catalysed by amidase: BCB70_08150.
* L-Glutamate 5-semialdehyde => L-Glutamate. L-Glutamate 5-semialdehyde + NAD+ + H2O <=> L-Glutamate + NADH + H+ (R00245, EC 1.2.1.88). Catalysed by RHH-type transcriptional regulator, proline utilization regulon repressor / proline dehydrogenase / delta 1-pyrroline-5-carboxylate dehydrogenase: BCB70_11775.
* (S)-1-Pyrroline-5-carboxylate => L-Glutamate. (S)-1-Pyrroline-5-carboxylate + NAD+ + 2 H2O <=> L-Glutamate + NADH + H+ (R00707, EC 1.2.1.88). Catalysed by RHH-type transcriptional regulator, proline utilization regulon repressor / proline dehydrogenase / delta 1-pyrroline-5-carboxylate dehydrogenase: BCB70_11775.
* L-1-Pyrroline-3-hydroxy-5-carboxylate => Hydroxyproline. Hydroxyproline + NAD+ <=> L-1-Pyrroline-3-hydroxy-5-carboxylate + NADH + H+ (R03291, EC 1.5.1.2). Catalysed by pyrroline-5-carboxylate reductase: BCB70_04890.
* L-1-Pyrroline-3-hydroxy-5-carboxylate => Hydroxyproline. Hydroxyproline + NADP+ <=> L-1-Pyrroline-3-hydroxy-5-carboxylate + NADPH + H+ (R03293, EC 1.5.1.2). Catalysed by pyrroline-5-carboxylate reductase: BCB70_04890.
* L-4-Hydroxyglutamate semialdehyde => L-erythro-4-Hydroxyglutamate. L-erythro-4-Hydroxyglutamate + NADH + H+ <=> L-4-Hydroxyglutamate semialdehyde + NAD+ + H2O (R05051, EC 1.2.1.88). Catalysed by RHH-type transcriptional regulator, proline utilization regulon repressor / proline dehydrogenase / delta 1-pyrroline-5-carboxylate dehydrogenase: BCB70_11775.
* L-1-Pyrroline-3-hydroxy-5-carboxylate => L-erythro-4-Hydroxyglutamate. L-1-Pyrroline-3-hydroxy-5-carboxylate + NAD+ + 2 H2O <=> L-erythro-4-Hydroxyglutamate + NADH + H+ (R04444, EC 1.2.1.88). Catalysed by RHH-type transcriptional regulator, proline utilization regulon repressor / proline dehydrogenase / delta 1-pyrroline-5-carboxylate dehydrogenase: BCB70_11775.
* L-1-Pyrroline-3-hydroxy-5-carboxylate => L-erythro-4-Hydroxyglutamate. L-1-Pyrroline-3-hydroxy-5-carboxylate + NADP+ + 2 H2O <=> L-erythro-4-Hydroxyglutamate + NADPH + H+ (R04445, EC 1.2.1.88). Catalysed by RHH-type transcriptional regulator, proline utilization regulon repressor / proline dehydrogenase / delta 1-pyrroline-5-carboxylate dehydrogenase: BCB70_11775.
* D-Proline => 5-Aminopentanoate. 5-Aminopentanoate <=> D-Proline (R02825, EC 1.4.1.12). Catalysed by 2,4-diaminopentanoate dehydrogenase: BCB70_06960.

Modules complete in this genome:
* Proline biosynthesis, glutamate => proline (M00015)
* Proline degradation, proline => glutamate (M00970)
